Metabolic network rhea_HELPY of Helicobacter pylori (strain ATCC 700392 / 26695) (Campylobacter pylori): one group of reactions.

- peptide-methionine (S)-S-oxide reductase: [thioredoxin]-dithiol + L-methionyl-(S)-S-oxide-[protein] <=> [thioredoxin]-disulfide + L-methionyl-[protein] + H2O [generic compartment 1]. Genes: HP_0224
- peptide-methionine (S)-S-oxide reductase: [thioredoxin]-dithiol + L-methionine (S)-S-oxide <=> [thioredoxin]-disulfide + L-methionine + H2O [generic compartment 1]. Genes: HP_0224
- thioredoxin-disulfide reductase (NADPH): [thioredoxin]-dithiol + NADP(+) <=> [thioredoxin]-disulfide + NADPH [generic compartment 1]. Genes: HP_0825
- peptide-methionine (R)-S-oxide reductase: [thioredoxin]-dithiol + L-methionyl-(R)-S-oxide-[protein] <=> [thioredoxin]-disulfide + L-methionyl-[protein] + H2O [generic compartment 1]. Genes: HP_0224

Group: Oxidoreductases: acting on a sulfur group of donors (EC 1.8)
